# Carbohydrate metabolism > galactose metabolism

Organism: Prasinoderma coloniale
Source: MapMan bin assignment (PLAZA 5.0)

Carbohydrate metabolism > galactose metabolism > D-galactokinase (1):
- PRCOL_00002578

Identifier: 3.7
Parent bin: Carbohydrate metabolism
Child terms with annotated genes: Carbohydrate metabolism > galactose metabolism > D-galactokinase (1)
